# Phosphatidylinositol signaling system - Camponotus floridanus (Florida carpenter ant)
KEGG pathway cfo04070
Organism: Camponotus floridanus (Florida carpenter ant) (Eukaryotes > Animals > Insects > Hymenoptera)
Derived from the reference map by orthology, which does not show that the pathway is active here.
Class: Environmental Information Processing > Signal transduction

Reactions
- 1D-myo-Inositol 3-phosphate => myo-Inositol. 1D-myo-Inositol 3-phosphate + H2O <=> myo-Inositol + Orthophosphate (R01187, EC 3.1.3.25). Catalysed by myo-inositol-1(or 4)-monophosphatase: 105251809, 105251810, 105251811, 105254887.
- myo-Inositol + CDP-diacylglycerol => 1-Phosphatidyl-D-myo-inositol. CDP-diacylglycerol + myo-Inositol <=> CMP + 1-Phosphatidyl-D-myo-inositol (R01802, EC 2.7.8.11). Catalysed by CDP-diacylglycerol--inositol 3-phosphatidyltransferase: Pis (105254309).
- 1-Phosphatidyl-D-myo-inositol => 1,2-Diacyl-sn-glycerol + Inositol 1-phosphate. 1-Phosphatidyl-D-myo-inositol + H2O <=> Inositol 1-phosphate + 1,2-Diacyl-sn-glycerol (R03332, EC 3.1.4.11). Catalysed by phosphatidylinositol phospholipase C, gamma-1: sl (105257806); phosphatidylinositol phospholipase C, beta: 105249554, 105254466, Plc21C (105255784); phosphatidylinositol phospholipase C, epsilon: 105253013.
- Inositol 1-phosphate => myo-Inositol. Inositol 1-phosphate + H2O <=> myo-Inositol + Orthophosphate (R01185, EC 3.1.3.25). Catalysed by myo-inositol-1(or 4)-monophosphatase: 105251809, 105251810, 105251811, 105254887.
- 1,2-Diacyl-sn-glycerol => Phosphatidate. ATP + 1,2-Diacyl-sn-glycerol <=> ADP + Phosphatidate (R02240, EC 2.7.1.107). Catalysed by diacylglycerol kinase (ATP): 105250926, Dgkepsilon (105252326), Dgk (105257070), rdgA (105257098), 105258764.
- Phosphatidate => CDP-diacylglycerol. CTP + Phosphatidate <=> Diphosphate + CDP-diacylglycerol (R01799, EC 2.7.7.41). Catalysed by phosphatidate cytidylyltransferase: Cds (105252058).
- 1-Phosphatidyl-D-myo-inositol => 1-Phosphatidyl-1D-myo-inositol 4-phosphate. ATP + 1-Phosphatidyl-D-myo-inositol <=> ADP + 1-Phosphatidyl-1D-myo-inositol 4-phosphate (R03361, EC 2.7.1.67). Catalysed by phosphatidylinositol 4-kinase A: Pi4KIIIalpha (105252968); phosphatidylinositol 4-kinase type 2: Pi4KIIalpha (105254531); phosphatidylinositol 4-kinase B: fwd (105253958).
- 1-Phosphatidyl-1D-myo-inositol 4-phosphate => 1-Phosphatidyl-D-myo-inositol 4,5-bisphosphate. ATP + 1-Phosphatidyl-1D-myo-inositol 4-phosphate <=> ADP + 1-Phosphatidyl-D-myo-inositol 4,5-bisphosphate (R03469, EC 2.7.1.68). Catalysed by 1-phosphatidylinositol-4-phosphate 5-kinase: PIP5K59B (105247862).
- 1-Phosphatidyl-D-myo-inositol 4,5-bisphosphate => D-myo-Inositol 1,4,5-trisphosphate + 1,2-Diacyl-sn-glycerol. 1-Phosphatidyl-D-myo-inositol 4,5-bisphosphate + H2O <=> D-myo-Inositol 1,4,5-trisphosphate + 1,2-Diacyl-sn-glycerol (R03435, EC 3.1.4.11). Catalysed by phosphatidylinositol phospholipase C, gamma-1: sl; phosphatidylinositol phospholipase C, beta: 105249554, 105254466, Plc21C; phosphatidylinositol phospholipase C, epsilon: 105253013.
- D-myo-Inositol 1,4,5-trisphosphate => 1D-myo-Inositol 1,4-bisphosphate. D-myo-Inositol 1,4,5-trisphosphate + H2O <=> 1D-myo-Inositol 1,4-bisphosphate + Orthophosphate (R03394, EC 3.1.3.56). Catalysed by inositol polyphosphate 5-phosphatase INPP5A: 5PtaseI (105247881).
- 1D-myo-Inositol 1,4-bisphosphate => myo-Inositol 4-phosphate. 1D-myo-Inositol 1,3,4-trisphosphate + H2O <=> D-myo-Inositol 3,4-bisphosphate + Orthophosphate (R03427, EC 3.1.3.57). Catalysed by inositol polyphosphate 1-phosphatase: Ipp (105257301).
- myo-Inositol 4-phosphate => myo-Inositol. myo-Inositol 4-phosphate + H2O <=> myo-Inositol + Orthophosphate (R01186, EC 3.1.3.25). Catalysed by myo-inositol-1(or 4)-monophosphatase: 105251809, 105251810, 105251811, 105254887.
- D-myo-Inositol 1,4,5-trisphosphate => 1D-myo-Inositol 1,3,4,5-tetrakisphosphate. ATP + D-myo-Inositol 1,4,5-trisphosphate <=> ADP + 1D-myo-Inositol 1,3,4,5-tetrakisphosphate (R03433, EC 2.7.1.127). Catalysed by 1D-myo-inositol-triphosphate 3-kinase: IP3K1 (105251357).
- 1D-myo-Inositol 1,3,4,5-tetrakisphosphate => 1D-myo-Inositol 1,3,4-trisphosphate. 1D-myo-Inositol 1,3,4,5-tetrakisphosphate + H2O <=> 1D-myo-Inositol 1,3,4-trisphosphate + Orthophosphate (R03430, EC 3.1.3.56). Catalysed by inositol polyphosphate 5-phosphatase INPP5A: 5PtaseI.
- 1D-myo-Inositol 1,3,4-trisphosphate => D-myo-Inositol 3,4-bisphosphate. 1D-myo-Inositol 1,4-bisphosphate + H2O <=> myo-Inositol 4-phosphate + Orthophosphate (R03393, EC 3.1.3.57). Catalysed by inositol polyphosphate 1-phosphatase: Ipp.
- 1D-myo-Inositol 1,3,4-trisphosphate => 1D-myo-Inositol 1,3,4,6-tetrakisphosphate. ATP + 1D-myo-Inositol 1,3,4-trisphosphate <=> ADP + 1D-myo-Inositol 1,3,4,6-tetrakisphosphate (R03429, EC 2.7.1.159). Catalysed by inositol-1,3,4-trisphosphate 5/6-kinase / inositol-tetrakisphosphate 1-kinase: 105250081.
- 1D-myo-Inositol 1,3,4,6-tetrakisphosphate => 1D-myo-Inositol 1,3,4,5,6-pentakisphosphate. ATP + 1D-myo-Inositol 1,3,4,6-tetrakisphosphate <=> ADP + 1D-myo-Inositol 1,3,4,5,6-pentakisphosphate (R03478, EC 2.7.1.140). Catalysed by inositol-polyphosphate multikinase: Ipk2 (105253694).
- 1D-myo-Inositol 1,3,4,5,6-pentakisphosphate => Phytic acid. Phytic acid + ADP <=> 1D-myo-Inositol 1,3,4,5,6-pentakisphosphate + ATP (R05202, EC 2.7.1.158). Catalysed by inositol-pentakisphosphate 2-kinase: Ipk1 (105251231).
- Phytic acid => 1-Diphosinositol pentakisphosphate. ATP + Phytic acid <=> ADP + 1-Diphosinositol pentakisphosphate (R05799, EC 2.7.4.24). Catalysed by inositol-hexakisphosphate/diphosphoinositol-pentakisphosphate 1-kinase: l(1)G0196 (105254499).
- 5-PP-InsP5 => 1D-myo-Inositol 1,5-bis(diphosphate) 2,3,4,6-tetrakisphosphate. ATP + 5-PP-InsP5 <=> ADP + 1D-myo-Inositol 1,5-bis(diphosphate) 2,3,4,6-tetrakisphosphate (R08964, EC 2.7.4.24). Catalysed by inositol-hexakisphosphate/diphosphoinositol-pentakisphosphate 1-kinase: l(1)G0196.
- 1D-myo-Inositol 1,3,4,5-tetrakisphosphate => 1D-myo-Inositol 1,3,4,5,6-pentakisphosphate. ATP + 1D-myo-Inositol 1,3,4,5-tetrakisphosphate <=> ADP + 1D-myo-Inositol 1,3,4,5,6-pentakisphosphate (R10953, EC 2.7.1.151). Catalysed by inositol-polyphosphate multikinase: Ipk2.
- D-myo-Inositol 1,4,5-trisphosphate => 1D-myo-Inositol 1,4,5,6-tetrakisphosphate. ATP + D-myo-Inositol 1,4,5-trisphosphate <=> ADP + 1D-myo-Inositol 1,4,5,6-tetrakisphosphate (R05800, EC 2.7.1.151). Catalysed by inositol-polyphosphate multikinase: Ipk2.
- 1D-myo-Inositol 1,4,5,6-tetrakisphosphate => 1D-myo-Inositol 1,3,4,5,6-pentakisphosphate. ATP + 1D-myo-Inositol 1,4,5,6-tetrakisphosphate <=> ADP + 1D-myo-Inositol 1,3,4,5,6-pentakisphosphate (R05801, EC 2.7.1.151). Catalysed by inositol-polyphosphate multikinase: Ipk2.
- 1-Phosphatidyl-D-myo-inositol 4,5-bisphosphate => 1-Phosphatidyl-1D-myo-inositol 4-phosphate. 1-Phosphatidyl-D-myo-inositol 4,5-bisphosphate + H2O <=> 1-Phosphatidyl-1D-myo-inositol 4-phosphate + Orthophosphate (R04404, EC 3.1.3.36). Catalysed by inositol polyphosphate 5-phosphatase INPP5B/F: Ocrl (105258604); inositol polyphosphate 5-phosphatase INPP5E: INPP5E (105258316); synaptojanin: Synj (105250005).
- 1-Phosphatidyl-1D-myo-inositol 4-phosphate => 1-Phosphatidyl-1D-myo-inositol 3,4-bisphosphate. ATP + 1-Phosphatidyl-1D-myo-inositol 4-phosphate <=> ADP + 1-Phosphatidyl-1D-myo-inositol 3,4-bisphosphate (R05795, EC 2.7.1.154). Catalysed by phosphatidylinositol-4-phosphate 3-kinase: Pi3K68D (105250545); phosphoinositide-3-kinase regulatory subunit alpha/beta/delta: Pi3K21B (105255336).
- 1-Phosphatidyl-1D-myo-inositol 3-phosphate => 1-Phosphatidyl-D-myo-inositol. 1-Phosphatidyl-1D-myo-inositol 3-phosphate + H2O <=> 1-Phosphatidyl-D-myo-inositol + Orthophosphate (R03363, EC 3.1.3.67). Catalysed by phosphatidylinositol-3,4,5-trisphosphate 3-phosphatase and dual-specificity protein phosphatase PTEN: Pten (105253074).
- 1-Phosphatidyl-D-myo-inositol => 1-Phosphatidyl-1D-myo-inositol 3-phosphate. ATP + 1-Phosphatidyl-D-myo-inositol <=> ADP + 1-Phosphatidyl-1D-myo-inositol 3-phosphate (R03362, EC 2.7.1.137, 2.7.1.154). Catalysed by phosphatidylinositol 3-kinase: Pi3K59F (105258094); phosphatidylinositol-4-phosphate 3-kinase: Pi3K68D; phosphoinositide-3-kinase regulatory subunit alpha/beta/delta: Pi3K21B.
- 1-Phosphatidyl-1D-myo-inositol 3-phosphate => 1-Phosphatidyl-1D-myo-inositol 3,5-bisphosphate. ATP + 1-Phosphatidyl-1D-myo-inositol 3-phosphate <=> ADP + 1-Phosphatidyl-1D-myo-inositol 3,5-bisphosphate (R05802, EC 2.7.1.150). Catalysed by 1-phosphatidylinositol-3-phosphate 5-kinase: fab1 (105249010).
- 1-Phosphatidyl-1D-myo-inositol 3,5-bisphosphate => 1-Phosphatidyl-1D-myo-inositol 5-phosphate. 1-Phosphatidyl-1D-myo-inositol 3,5-bisphosphate + H2O <=> 1-Phosphatidyl-1D-myo-inositol 5-phosphate + Orthophosphate (R10928, EC 3.1.3.95). Catalysed by myotubularin-related protein 1/2: mtm (105253355); myotubularin-related protein 3/4: 105256703; myotubularin-related protein 6/7/8: Mtmr6 (105251389); myotubularin-related protein 14: EDTP (105255945).
- 1-Phosphatidyl-1D-myo-inositol 5-phosphate => 1-Phosphatidyl-D-myo-inositol 4,5-bisphosphate. ATP + 1-Phosphatidyl-1D-myo-inositol 5-phosphate <=> ADP + 1-Phosphatidyl-D-myo-inositol 4,5-bisphosphate (R05803, EC 2.7.1.149). Catalysed by 1-phosphatidylinositol-5-phosphate 4-kinase: PIP4K (105256857).
- 1-Phosphatidyl-D-myo-inositol 4,5-bisphosphate => Phosphatidylinositol-3,4,5-trisphosphate. ATP + 1-Phosphatidyl-D-myo-inositol 4,5-bisphosphate <=> ADP + Phosphatidylinositol-3,4,5-trisphosphate (R04545, EC 2.7.1.153). Catalysed by phosphatidylinositol-4,5-bisphosphate 3-kinase catalytic subunit alpha/beta/delta: Pi3K92E (105253109); phosphoinositide-3-kinase regulatory subunit alpha/beta/delta: Pi3K21B.
- Phosphatidylinositol-3,4,5-trisphosphate => 1-Phosphatidyl-D-myo-inositol 4,5-bisphosphate. Phosphatidylinositol-3,4,5-trisphosphate + H2O <=> 1-Phosphatidyl-D-myo-inositol 4,5-bisphosphate + Orthophosphate (R04513, EC 3.1.3.67). Catalysed by phosphatidylinositol-3,4,5-trisphosphate 3-phosphatase and dual-specificity protein phosphatase PTEN: Pten.
- 1-Phosphatidyl-D-myo-inositol 4,5-bisphosphate => 1-Phosphatidyl-1D-myo-inositol 5-phosphate. 1-Phosphatidyl-D-myo-inositol 4,5-bisphosphate + H2O <=> 1-Phosphatidyl-1D-myo-inositol 5-phosphate + Orthophosphate (R08981, EC 3.1.3.78). Catalysed by phosphatidylinositol-4,5-bisphosphate 4-phosphatase: 105255380.
- Phosphatidylinositol-3,4,5-trisphosphate => 1-Phosphatidyl-1D-myo-inositol 3,4-bisphosphate. Phosphatidylinositol-3,4,5-trisphosphate + H2O <=> 1-Phosphatidyl-1D-myo-inositol 3,4-bisphosphate + Orthophosphate (R09827, EC 3.1.3.36). Catalysed by inositol polyphosphate 5-phosphatase INPP5B/F: Ocrl; inositol polyphosphate 5-phosphatase INPP5E: INPP5E; synaptojanin: Synj.
- 1-Phosphatidyl-1D-myo-inositol 4-phosphate => 1,2-Diacyl-sn-glycerol + 1D-myo-Inositol 1,4-bisphosphate. 1-Phosphatidyl-1D-myo-inositol 4-phosphate + H2O <=> 1D-myo-Inositol 1,4-bisphosphate + 1,2-Diacyl-sn-glycerol (R10952, EC 3.1.4.11). Catalysed by phosphatidylinositol phospholipase C, gamma-1: sl; phosphatidylinositol phospholipase C, beta: 105249554, 105254466, Plc21C; phosphatidylinositol phospholipase C, epsilon: 105253013.
- 1-Phosphatidyl-1D-myo-inositol 4-phosphate => 1-Phosphatidyl-D-myo-inositol. 1-Phosphatidyl-1D-myo-inositol 4-phosphate + H2O <=> 1-Phosphatidyl-D-myo-inositol + Orthophosphate (R11680, EC 3.1.3.-). Catalysed by phosphatidylinositol 4-phosphatase: Sac1 (105252604); phosphatidylinositol 4-phosphatase: sp3 (105256229).
- 1-Phosphatidyl-D-myo-inositol => 1-Phosphatidyl-1D-myo-inositol 5-phosphate. ATP + 1-Phosphatidyl-D-myo-inositol <=> ADP + 1-Phosphatidyl-1D-myo-inositol 5-phosphate (R10951, EC 2.7.1.150). Catalysed by 1-phosphatidylinositol-3-phosphate 5-kinase: fab1.

Other genes on the map
- 105258053: putative inositol monophosphatase 3 [K15759; EC 3.1.3.7]
- Itpr (105255588): inositol 1,4,5-trisphosphate receptor isoform X1 [K04958]
- Pkc53E (105256106): protein kinase C, brain isozyme isoform X1 [K02677; EC 2.7.11.13]
- 105248457: calmodulin-like protein 4 [K02183]
- 105250944: calmodulin [K02183]
- 105251772: calmodulin-beta isoform X1 [K02183]
